A KEGG organism pathway
Organism: Kosakonia styphnolobii (Prokaryotes > Bacteria > Enterobacteria > Kosakonia)
Projected from a reference pathway through KEGG orthologs, so not all of it need apply to this organism.
Only part of this genome's gene assignments is listed here.

## Reaction sequence 1
Step 1: Chorismate <=> Prephenate (R01715, EC 5.4.99.5). Catalysed by chorismate mutase / prephenate dehydrogenase: tyrA (Q5705_20560).
Step 2: Prephenate <=> 3-(4-Hydroxyphenyl)pyruvate. Prephenate + NAD+ <=> 3-(4-Hydroxyphenyl)pyruvate + CO2 + NADH + H+ (R01728, EC 1.3.1.12). Catalysed by chorismate mutase / prephenate dehydrogenase: tyrA.
Step 3: 3-(4-Hydroxyphenyl)pyruvate <=> L-Tyrosine. L-Tyrosine + 2-Oxoglutarate <=> 3-(4-Hydroxyphenyl)pyruvate + L-Glutamate (R00734, EC 2.6.1.9). Catalysed by histidinol-phosphate aminotransferase: hisC (Q5705_03620).

## Further reactions
* Phosphoenolpyruvate + D-Erythrose 4-phosphate => 2-Dehydro-3-deoxy-D-arabino-heptonate 7-phosphate. Phosphoenolpyruvate + D-Erythrose 4-phosphate + H2O <=> 2-Dehydro-3-deoxy-D-arabino-heptonate 7-phosphate + Orthophosphate (R01826, EC 2.5.1.54). Catalysed by 3-deoxy-7-phosphoheptulonate synthase: aroH (Q5705_00925), aroG (Q5705_07455), aroF (Q5705_20555).
* 2-Dehydro-3-deoxy-D-arabino-heptonate 7-phosphate => 3-Dehydroquinate. 2-Dehydro-3-deoxy-D-arabino-heptonate 7-phosphate <=> 3-Dehydroquinate + Orthophosphate (R03083, EC 4.2.3.4). Catalysed by 3-dehydroquinate synthase: aroB (Q5705_05165).
* 3-Dehydroquinate <=> 3-Dehydroshikimate. 3-Dehydroquinate <=> 3-Dehydroshikimate + H2O (R03084, EC 4.2.1.10). Catalysed by 3-dehydroquinate dehydratase II: aroQ (Q5705_19705).
* Phenylpyruvate <=> L-Phenylalanine. L-Phenylalanine + 2-Oxoglutarate <=> Phenylpyruvate + L-Glutamate (R00694, EC 2.6.1.9). Catalysed by histidinol-phosphate aminotransferase: hisC.

This pathway is Phenylalanine, tyrosine and tryptophan biosynthesis - Kosakonia styphnolobii.
KEGG pathway ksy00400
Class: Metabolism > Amino acid metabolism
